A KEGG organism pathway
Organism: Punctularia strigosozonata (Eukaryotes > Fungi > Basidiomycetes > Agaricomycetes)
Projected from a reference pathway through KEGG orthologs, so not all of it need apply to this organism.

Reactions:
* CMP-2-aminoethylphosphonate => Diacylglyceryl-2-aminoethylphosphonate. CMP-2-aminoethylphosphonate + 1,2-Diacyl-sn-glycerol <=> CMP + Diacylglyceryl-2-aminoethylphosphonate (R04920, EC 2.7.8.1). Catalysed by ethanolaminephosphotransferase: PUNSTDRAFT_110434.
* N-Trimethyl-2-aminoethylphosphonate => CMP-N-trimethyl-2-aminoethylphosphonate. CTP + N-Trimethyl-2-aminoethylphosphonate <=> Diphosphate + CMP-N-trimethyl-2-aminoethylphosphonate (R02590, EC 2.7.7.15). Catalysed by choline-phosphate cytidylyltransferase: PUNSTDRAFT_101377, PUNSTDRAFT_115777.

The pathway described above: Phosphonate and phosphinate metabolism - Punctularia strigosozonata
KEGG pathway psq00440
Class: Metabolism > Metabolism of other amino acids

Natural products containing carbon-phosphorous bonds, so-called C-P compounds, are derivatives of phosphonate and phosphinate with substitution of alkyl group for hydrogen of phosphorus-hydrogen bonds. C-P compounds have been found in many organisms, but only protists and bacteria, mostly Actinobacteria, have biosynthetic capacity. A common reaction in the biosynthetic pathway is C-P bond forming reaction from phosphoenolpyruvate (PEP) to phosphonopyruvate (PnPy) catalyzed by PEP phosphomutase. 2-Aminoethylphosphonate (AEP) is the most abundant C-P compound in the natural world. AEP derivatives include phosphonoprotein, phosphonoglycan, and phosphonolipid. Other known C-P compounds are bioactive substances used in medicine (antibiotics) and agriculture (herbicide) such as fosfomycin, FR-33289, rhizocticin, and bialaphos.
